MapMan bin: Photosynthesis > photophosphorylation > photosystem II > assembly > regulatory protein (Psb27)
Species: Sorghum bicolor
Database: MapMan bin assignment (PLAZA 5.0)
Identifier: 1.1.1.3.8
Parent bin: Photosynthesis > photophosphorylation > photosystem II > assembly

Genes assigned to this bin (1):
- LOC8082345 (photosystem II repair protein PSB27-H1, chloroplastic)
